# Cyanoamino acid metabolism - Microbulbifer spongiae
KEGG pathway mspn00460
Organism: Microbulbifer spongiae (Prokaryotes > Bacteria > other Gammaproteobacteria > Microbulbifer)
Genes are placed on KEGG's reference pathway by orthology. The organism may not use every step.
Only part of this genome's gene assignments is listed here.
Class: Metabolism > Metabolism of other amino acids

Reactions:
3-Cyano-L-alanine => gamma-Glutamyl-beta-cyanoalanine. 3-Cyano-L-alanine + L-Glutamate <=> gamma-Glutamyl-beta-cyanoalanine + H2O (R03970, EC 2.3.2.2). Catalysed by gamma-glutamyltranspeptidase / glutathione hydrolase: ggt (M8T91_08950), ggt (M8T91_18180).
3-Aminopropiononitrile => gamma-Glutamyl-beta-aminopropiononitrile. 3-Aminopropiononitrile + L-Glutamate <=> gamma-Glutamyl-beta-aminopropiononitrile + H2O (R03971, EC 2.3.2.2). Catalysed by gamma-glutamyltranspeptidase / glutathione hydrolase: ggt.
